NAD(+) biosynthesis in Tilletiaria anomala UBC 951

Class: Cofactor biosynthesis. Proteins placed by automatic annotation (unreviewed entries).

Sub-pathway: nicotinate D-ribonucleotide from nicotinate
Step 1 of 1: nicotinate phosphoribosyltransferase (EC 6.3.4.21). Genes: K437DRAFT_267936 (A0A066VZJ9)
  5-phospho-alpha-D-ribose 1-diphosphate + nicotinate + ATP + H2O = nicotinate beta-D-ribonucleotide + ADP + phosphate + diphosphate [RHEA:36163]

Sub-pathway: quinolinate from L-kynurenine
Step 1 of 3: kynurenine 3-monooxygenase (EC 1.14.13.9). Genes: BNA4 (K437DRAFT_222572, A0A066W439)
  L-kynurenine + NADPH + O2 + H(+) = 3-hydroxy-L-kynurenine + NADP(+) + H2O [RHEA:20545]
Step 2 of 3: kynureninase (EC 3.7.1.3). Genes: BNA5 (K437DRAFT_256961, A0A066VSK4)
  3-hydroxy-L-kynurenine + H2O = 3-hydroxyanthranilate + L-alanine + H(+) [RHEA:25143]
  L-kynurenine + H2O = anthranilate + L-alanine + H(+) [RHEA:16813]
Step 3 of 3: 3-hydroxyanthranilate 3,4-dioxygenase (EC 1.13.11.6). Genes: BNA1 (K437DRAFT_254701, A0A066WDG7)
  3-hydroxyanthranilate + O2 = (2Z,4Z)-2-amino-3-carboxymuconate 6-semialdehyde [RHEA:17953]

Sub-pathway: nicotinate D-ribonucleotide from quinolinate
Step 1 of 1: nicotinate-nucleotide diphosphorylase (carboxylating) (EC 2.4.2.19). Genes: K437DRAFT_224026 (A0A066VWS6)
  nicotinate beta-D-ribonucleotide + CO2 + diphosphate = quinolinate + 5-phospho-alpha-D-ribose 1-diphosphate + 2 H(+) [RHEA:12733]

Sub-pathway: deamido-NAD(+) from nicotinate D-ribonucleotide
Step 1 of 1: nicotinate-nucleotide adenylyltransferase (EC 2.7.7.18); nicotinamide-nucleotide adenylyltransferase (EC 2.7.7.1). Genes: K437DRAFT_141762 (A0A066VZ91)
  nicotinate beta-D-ribonucleotide + ATP + H(+) = deamido-NAD(+) + diphosphate [RHEA:22860]
  beta-nicotinamide D-ribonucleotide + ATP + H(+) = diphosphate + NAD(+) [RHEA:21360]

Sub-pathway: NAD(+) from deamido-NAD(+) (L-Gln route)
Step 1 of 1: NAD(+) synthase (glutamine-hydrolyzing) (EC 6.3.5.1). Genes: K437DRAFT_278856 (A0A066VN57), K437DRAFT_189769 (A0A066VPF3)
  deamido-NAD(+) + L-glutamine + ATP + H2O = L-glutamate + AMP + diphosphate + NAD(+) + H(+) [RHEA:24384]
